Mismatch repair - Glutamicibacter sp. ZJUTW
KEGG pathway glu03430
Organism: Glutamicibacter sp. ZJUTW (Prokaryotes > Bacteria > Actinomycetota > Glutamicibacter)
Derived from the reference map by orthology, which does not show that the pathway is active here.
Class: Genetic Information Processing > Replication and repair

## Genes
  pcrA (F0M17_02980): DNA helicase PcrA [K03657; EC 5.6.2.4]
  F0M17_10695: ATP-dependent DNA helicase UvrD2 [K03657; EC 5.6.2.4]
  F0M17_10710: ATP-dependent helicase [K03657; EC 5.6.2.4]
  F0M17_11180: exodeoxyribonuclease VII large subunit [K03601; EC 3.1.11.6]
  F0M17_11185: exodeoxyribonuclease VII small subunit [K03602; EC 3.1.11.6]
  F0M17_02255: single-stranded DNA-binding protein [K03111]
  F0M17_09415: single-stranded DNA-binding protein [K03111]
  F0M17_16840: single-stranded DNA-binding protein [K03111]
  dnaE (F0M17_10355): DNA polymerase III subunit alpha [K02337; EC 2.7.7.7]
  F0M17_00010: DNA polymerase III subunit beta [K02338; EC 2.7.7.7]
  F0M17_01545: DNA polymerase III subunit gamma and tau [K02343; EC 2.7.7.7]
  holA (F0M17_08525): DNA polymerase III subunit delta [K02340; EC 2.7.7.7]
  F0M17_02685: DNA polymerase III subunit delta' [K02341; EC 2.7.7.7]
  F0M17_06515: exonuclease [K02342; EC 2.7.7.7]
  F0M17_10725: 3'-5' exonuclease [K02342; EC 2.7.7.7]
  F0M17_16790: hypothetical protein [K02342; EC 2.7.7.7]
  ligA (F0M17_04340): NAD-dependent DNA ligase LigA [K01972; EC 6.5.1.2]
